Organism: Salix purpurea
Source: PlantRegMap (part 1 of 2)
Method: promoter scan with the factor's binding motif, no further support

Genes with the motif in their promoter (1925):
SapurV1A.0001s0280, SapurV1A.0001s0490, SapurV1A.0001s0580, SapurV1A.0001s0770, SapurV1A.0001s0940, SapurV1A.0001s1080, SapurV1A.0001s1560, SapurV1A.0001s1950, SapurV1A.0001s1960, SapurV1A.0001s2000, SapurV1A.0001s2030, SapurV1A.0002s0510, SapurV1A.0002s1180, SapurV1A.0002s1250, SapurV1A.0003s0120, SapurV1A.0003s0650, SapurV1A.0003s0700, SapurV1A.0003s1030, SapurV1A.0004s0220, SapurV1A.0004s0260, SapurV1A.0004s0610, SapurV1A.0004s0640, SapurV1A.0004s1160, SapurV1A.0004s1280, SapurV1A.0004s1300,
SapurV1A.0005s0200, SapurV1A.0005s0210, SapurV1A.0005s0220, SapurV1A.0005s0230, SapurV1A.0005s0290, SapurV1A.0005s0590, SapurV1A.0005s0660, SapurV1A.0005s1070, SapurV1A.0005s1170, SapurV1A.0005s1180, SapurV1A.0006s0090, SapurV1A.0006s0410, SapurV1A.0006s0940, SapurV1A.0006s1190, SapurV1A.0007s0180, SapurV1A.0007s0680, SapurV1A.0007s0810, SapurV1A.0007s0820, SapurV1A.0007s1040, SapurV1A.0008s0330, SapurV1A.0008s0400, SapurV1A.0008s0580, SapurV1A.0009s0150, SapurV1A.0009s0350, SapurV1A.0009s0700,
SapurV1A.0009s0860, SapurV1A.0009s0880, SapurV1A.0009s0950, SapurV1A.0009s0980, SapurV1A.0009s1220, SapurV1A.0009s1230, SapurV1A.0009s1290, SapurV1A.0009s1370, SapurV1A.0010s0110, SapurV1A.0010s0130, SapurV1A.0010s0160, SapurV1A.0010s0630, SapurV1A.0010s0780, SapurV1A.0010s0790, SapurV1A.0010s0800, SapurV1A.0010s0860, SapurV1A.0010s1130, SapurV1A.0010s1150, SapurV1A.0010s1210, SapurV1A.0010s1220, SapurV1A.0011s0310, SapurV1A.0011s0610, SapurV1A.0012s0120, SapurV1A.0012s0210, SapurV1A.0012s0580,
SapurV1A.0012s0750, SapurV1A.0013s0050, SapurV1A.0013s0160, SapurV1A.0013s0410, SapurV1A.0013s0900, SapurV1A.0013s0960, SapurV1A.0013s0990, SapurV1A.0013s1020, SapurV1A.0013s1060, SapurV1A.0014s0180, SapurV1A.0014s0310, SapurV1A.0014s0520, SapurV1A.0014s0690, SapurV1A.0014s0780, SapurV1A.0014s0900, SapurV1A.0014s0930, SapurV1A.0014s0940, SapurV1A.0014s0950, SapurV1A.0014s1240, SapurV1A.0015s0150, SapurV1A.0015s0770, SapurV1A.0016s0050, SapurV1A.0016s0290, SapurV1A.0016s0370, SapurV1A.0016s0590,
SapurV1A.0016s0710, SapurV1A.0016s1170, SapurV1A.0016s1290, SapurV1A.0017s0020, SapurV1A.0017s0310, SapurV1A.0017s0320, SapurV1A.0017s0670, SapurV1A.0017s0710, SapurV1A.0017s0800, SapurV1A.0017s0870, SapurV1A.0017s0920, SapurV1A.0017s1020, SapurV1A.0017s1040, SapurV1A.0018s0080, SapurV1A.0018s0090, SapurV1A.0018s0320, SapurV1A.0018s0820, SapurV1A.0019s0100, SapurV1A.0019s0990, SapurV1A.0019s1090, SapurV1A.0020s0240, SapurV1A.0020s0310, SapurV1A.0020s0360, SapurV1A.0020s0580, SapurV1A.0021s0080,
SapurV1A.0021s0320, SapurV1A.0021s0590, SapurV1A.0021s0670, SapurV1A.0021s0960, SapurV1A.0022s0470, SapurV1A.0022s0510, SapurV1A.0022s0600, SapurV1A.0023s0070, SapurV1A.0023s0100, SapurV1A.0023s0200, SapurV1A.0023s0300, SapurV1A.0023s0380, SapurV1A.0023s0500, SapurV1A.0023s0780, SapurV1A.0023s0920, SapurV1A.0024s0010, SapurV1A.0024s0050, SapurV1A.0024s0620, SapurV1A.0024s0880, SapurV1A.0024s0890, SapurV1A.0025s0020, SapurV1A.0025s0110, SapurV1A.0025s0520, SapurV1A.0025s0750, SapurV1A.0025s0780,
SapurV1A.0026s0260, SapurV1A.0027s0060, SapurV1A.0027s0330, SapurV1A.0027s0390, SapurV1A.0027s0650, SapurV1A.0027s0810, SapurV1A.0027s0880, SapurV1A.0027s0900, SapurV1A.0028s0020, SapurV1A.0028s0170, SapurV1A.0028s0190, SapurV1A.0028s0730, SapurV1A.0029s0060, SapurV1A.0029s0590, SapurV1A.0030s0460, SapurV1A.0031s0190, SapurV1A.0031s0300, SapurV1A.0031s0470, SapurV1A.0032s0280, SapurV1A.0032s0600, SapurV1A.0033s0060, SapurV1A.0033s0380, SapurV1A.0033s0550, SapurV1A.0033s0600, SapurV1A.0034s0170,
SapurV1A.0034s0250, SapurV1A.0035s0550, SapurV1A.0036s0300, SapurV1A.0036s0570, SapurV1A.0036s0580, SapurV1A.0036s1000, SapurV1A.0036s1190, SapurV1A.0037s0030, SapurV1A.0037s0220, SapurV1A.0037s0300, SapurV1A.0037s0360, SapurV1A.0037s0390, SapurV1A.0037s0730, SapurV1A.0038s0170, SapurV1A.0038s0250, SapurV1A.0038s0470, SapurV1A.0038s0540, SapurV1A.0039s0250, SapurV1A.0039s0500, SapurV1A.0039s0590, SapurV1A.0039s0610, SapurV1A.0039s0710, SapurV1A.0040s0050, SapurV1A.0040s0570, SapurV1A.0041s0300,
SapurV1A.0041s0400, SapurV1A.0041s0490, SapurV1A.0041s0730, SapurV1A.0041s0860, SapurV1A.0042s0130, SapurV1A.0042s0360, SapurV1A.0042s0390, SapurV1A.0042s0650, SapurV1A.0042s0730, SapurV1A.0042s0780, SapurV1A.0043s0030, SapurV1A.0043s0140, SapurV1A.0043s0270, SapurV1A.0043s0280, SapurV1A.0043s0330, SapurV1A.0043s0880, SapurV1A.0044s0040, SapurV1A.0045s0030, SapurV1A.0045s0500, SapurV1A.0045s0620, SapurV1A.0045s0680, SapurV1A.0046s0220, SapurV1A.0046s0280, SapurV1A.0046s0390, SapurV1A.0047s0060,
SapurV1A.0047s0150, SapurV1A.0047s0260, SapurV1A.0047s0360, SapurV1A.0047s0470, SapurV1A.0048s0220, SapurV1A.0048s0520, SapurV1A.0050s0210, SapurV1A.0050s0580, SapurV1A.0052s0410, SapurV1A.0052s0770, SapurV1A.0053s0100, SapurV1A.0053s0180, SapurV1A.0053s0200, SapurV1A.0053s0240, SapurV1A.0053s0470, SapurV1A.0054s0330, SapurV1A.0054s0440, SapurV1A.0054s0630, SapurV1A.0055s0040, SapurV1A.0055s0140, SapurV1A.0056s0100, SapurV1A.0056s0610, SapurV1A.0057s0100, SapurV1A.0057s0190, SapurV1A.0057s0220,
SapurV1A.0057s0380, SapurV1A.0057s0430, SapurV1A.0057s0480, SapurV1A.0057s0580, SapurV1A.0058s0010, SapurV1A.0058s0170, SapurV1A.0058s0250, SapurV1A.0058s0310, SapurV1A.0058s0410, SapurV1A.0058s0640, SapurV1A.0059s0120, SapurV1A.0059s0320, SapurV1A.0059s0360, SapurV1A.0059s0460, SapurV1A.0059s0570, SapurV1A.0059s0620, SapurV1A.0059s0770, SapurV1A.0060s0080, SapurV1A.0060s0120, SapurV1A.0060s0310, SapurV1A.0061s0020, SapurV1A.0061s0040, SapurV1A.0061s0520, SapurV1A.0061s0700, SapurV1A.0063s0110,
SapurV1A.0063s0270, SapurV1A.0063s0280, SapurV1A.0063s0360, SapurV1A.0063s0500, SapurV1A.0063s0550, SapurV1A.0064s0080, SapurV1A.0064s0200, SapurV1A.0064s0370, SapurV1A.0065s0040, SapurV1A.0065s0050, SapurV1A.0065s0070, SapurV1A.0065s0330, SapurV1A.0065s0420, SapurV1A.0066s0120, SapurV1A.0066s0540, SapurV1A.0067s0600, SapurV1A.0068s0050, SapurV1A.0068s0100, SapurV1A.0068s0230, SapurV1A.0068s0460, SapurV1A.0068s0530, SapurV1A.0068s0760, SapurV1A.0068s0770, SapurV1A.0068s0830, SapurV1A.0069s0240,
SapurV1A.0070s0050, SapurV1A.0070s0390, SapurV1A.0070s0580, SapurV1A.0070s0780, SapurV1A.0070s0920, SapurV1A.0071s0020, SapurV1A.0071s0340, SapurV1A.0071s0410, SapurV1A.0071s0450, SapurV1A.0071s0610, SapurV1A.0072s0010, SapurV1A.0072s0130, SapurV1A.0072s0260, SapurV1A.0072s0480, SapurV1A.0072s0700, SapurV1A.0073s0030, SapurV1A.0074s0120, SapurV1A.0074s0150, SapurV1A.0075s0140, SapurV1A.0076s0100, SapurV1A.0076s0240, SapurV1A.0076s0410, SapurV1A.0076s0500, SapurV1A.0076s0590, SapurV1A.0077s0100,
SapurV1A.0077s0170, SapurV1A.0077s0230, SapurV1A.0077s0370, SapurV1A.0077s0410, SapurV1A.0077s0520, SapurV1A.0077s0580, SapurV1A.0078s0050, SapurV1A.0079s0050, SapurV1A.0079s0230, SapurV1A.0079s0270, SapurV1A.0080s0030, SapurV1A.0080s0280, SapurV1A.0080s0290, SapurV1A.0080s0300, SapurV1A.0080s0310, SapurV1A.0081s0030, SapurV1A.0081s0720, SapurV1A.0082s0070, SapurV1A.0082s0360, SapurV1A.0082s0470, SapurV1A.0083s0020, SapurV1A.0083s0120, SapurV1A.0083s0270, SapurV1A.0083s0280, SapurV1A.0084s0110,
SapurV1A.0084s0470, SapurV1A.0085s0180, SapurV1A.0085s0220, SapurV1A.0085s0310, SapurV1A.0086s0020, SapurV1A.0086s0060, SapurV1A.0086s0080, SapurV1A.0086s0310, SapurV1A.0086s0450, SapurV1A.0086s0600, SapurV1A.0087s0080, SapurV1A.0087s0160, SapurV1A.0088s0050, SapurV1A.0088s0080, SapurV1A.0088s0100, SapurV1A.0088s0140, SapurV1A.0088s0250, SapurV1A.0088s0460, SapurV1A.0088s0480, SapurV1A.0089s0410, SapurV1A.0089s0500, SapurV1A.0090s0010, SapurV1A.0090s0100, SapurV1A.0090s0190, SapurV1A.0090s0420,
SapurV1A.0091s0170, SapurV1A.0091s0270, SapurV1A.0091s0380, SapurV1A.0092s0140, SapurV1A.0092s0380, SapurV1A.0092s0510, SapurV1A.0093s0260, SapurV1A.0093s0340, SapurV1A.0093s0520, SapurV1A.0093s0530, SapurV1A.0093s0590, SapurV1A.0093s0630, SapurV1A.0094s0170, SapurV1A.0094s0260, SapurV1A.0094s0270, SapurV1A.0094s0290, SapurV1A.0095s0230, SapurV1A.0095s0450, SapurV1A.0095s0690, SapurV1A.0096s0300, SapurV1A.0096s0370, SapurV1A.0097s0140, SapurV1A.0097s0200, SapurV1A.0098s0500, SapurV1A.0099s0190,
SapurV1A.0099s0270, SapurV1A.0099s0370, SapurV1A.0101s0010, SapurV1A.0101s0020, SapurV1A.0101s0040, SapurV1A.0101s0260, SapurV1A.0103s0110, SapurV1A.0103s0330, SapurV1A.0104s0230, SapurV1A.0104s0310, SapurV1A.0104s0320, SapurV1A.0104s0340, SapurV1A.0105s0310, SapurV1A.0106s0100, SapurV1A.0106s0130, SapurV1A.0106s0390, SapurV1A.0106s0460, SapurV1A.0106s0490, SapurV1A.0107s0200, SapurV1A.0108s0330, SapurV1A.0109s0020, SapurV1A.0110s0050, SapurV1A.0110s0100, SapurV1A.0111s0290, SapurV1A.0112s0040,
SapurV1A.0113s0280, SapurV1A.0114s0250, SapurV1A.0114s0570, SapurV1A.0116s0060, SapurV1A.0117s0020, SapurV1A.0117s0030, SapurV1A.0117s0160, SapurV1A.0117s0270, SapurV1A.0117s0490, SapurV1A.0118s0010, SapurV1A.0118s0060, SapurV1A.0119s0110, SapurV1A.0119s0190, SapurV1A.0120s0150, SapurV1A.0120s0430, SapurV1A.0121s0030, SapurV1A.0122s0150, SapurV1A.0122s0160, SapurV1A.0122s0560, SapurV1A.0123s0130, SapurV1A.0123s0160, SapurV1A.0123s0340, SapurV1A.0123s0470, SapurV1A.0124s0140, SapurV1A.0124s0220,
SapurV1A.0124s0250, SapurV1A.0124s0300, SapurV1A.0124s0400, SapurV1A.0124s0420, SapurV1A.0124s0430, SapurV1A.0125s0460, SapurV1A.0125s0560, SapurV1A.0126s0020, SapurV1A.0126s0090, SapurV1A.0127s0220, SapurV1A.0127s0230, SapurV1A.0128s0010, SapurV1A.0128s0090, SapurV1A.0128s0380, SapurV1A.0128s0420, SapurV1A.0129s0190, SapurV1A.0129s0290, SapurV1A.0129s0300, SapurV1A.0130s0150, SapurV1A.0130s0250, SapurV1A.0130s0360, SapurV1A.0130s0390, SapurV1A.0130s0400, SapurV1A.0130s0500, SapurV1A.0131s0040,
SapurV1A.0131s0230, SapurV1A.0131s0330, SapurV1A.0132s0020, SapurV1A.0132s0050, SapurV1A.0132s0240, SapurV1A.0133s0180, SapurV1A.0133s0200, SapurV1A.0134s0020, SapurV1A.0134s0040, SapurV1A.0134s0160, SapurV1A.0134s0180, SapurV1A.0134s0220, SapurV1A.0134s0430, SapurV1A.0135s0110, SapurV1A.0135s0120, SapurV1A.0136s0060, SapurV1A.0136s0100, SapurV1A.0136s0390, SapurV1A.0136s0430, SapurV1A.0136s0460, SapurV1A.0139s0380, SapurV1A.0139s0410, SapurV1A.0140s0010, SapurV1A.0140s0070, SapurV1A.0140s0120,
SapurV1A.0140s0240, SapurV1A.0140s0290, SapurV1A.0141s0020, SapurV1A.0142s0310, SapurV1A.0142s0320, SapurV1A.0144s0090, SapurV1A.0145s0170, SapurV1A.0145s0190, SapurV1A.0145s0490, SapurV1A.0146s0060, SapurV1A.0146s0210, SapurV1A.0147s0030, SapurV1A.0147s0040, SapurV1A.0147s0290, SapurV1A.0147s0300, SapurV1A.0147s0410, SapurV1A.0149s0160, SapurV1A.0149s0320, SapurV1A.0150s0020, SapurV1A.0151s0260, SapurV1A.0151s0290, SapurV1A.0152s0120, SapurV1A.0152s0500, SapurV1A.0153s0150, SapurV1A.0153s0160,
SapurV1A.0153s0230, SapurV1A.0153s0320, SapurV1A.0154s0130, SapurV1A.0154s0170, SapurV1A.0154s0220, SapurV1A.0155s0040, SapurV1A.0155s0160, SapurV1A.0155s0350, SapurV1A.0155s0380, SapurV1A.0156s0150, SapurV1A.0156s0160, SapurV1A.0157s0010, SapurV1A.0157s0090, SapurV1A.0158s0100, SapurV1A.0158s0230, SapurV1A.0158s0510, SapurV1A.0159s0160, SapurV1A.0159s0300, SapurV1A.0159s0310, SapurV1A.0160s0030, SapurV1A.0161s0010, SapurV1A.0161s0020, SapurV1A.0161s0040, SapurV1A.0161s0100, SapurV1A.0162s0310,
SapurV1A.0163s0490, SapurV1A.0164s0020, SapurV1A.0164s0300, SapurV1A.0164s0310, SapurV1A.0165s0040, SapurV1A.0165s0140, SapurV1A.0165s0180, SapurV1A.0166s0210, SapurV1A.0166s0230, SapurV1A.0166s0380, SapurV1A.0166s0400, SapurV1A.0167s0210, SapurV1A.0167s0230, SapurV1A.0167s0440, SapurV1A.0168s0050, SapurV1A.0169s0050, SapurV1A.0169s0090, SapurV1A.0169s0190, SapurV1A.0169s0240, SapurV1A.0171s0350, SapurV1A.0172s0050, SapurV1A.0172s0190, SapurV1A.0172s0260, SapurV1A.0173s0010, SapurV1A.0173s0070,
SapurV1A.0173s0090, SapurV1A.0173s0240, SapurV1A.0173s0290, SapurV1A.0174s0060, SapurV1A.0174s0120, SapurV1A.0174s0180, SapurV1A.0174s0220, SapurV1A.0174s0320, SapurV1A.0176s0370, SapurV1A.0176s0380, SapurV1A.0177s0090, SapurV1A.0180s0280, SapurV1A.0180s0340, SapurV1A.0180s0360, SapurV1A.0182s0090, SapurV1A.0182s0260, SapurV1A.0183s0050, SapurV1A.0183s0220, SapurV1A.0184s0430, SapurV1A.0185s0010, SapurV1A.0185s0280, SapurV1A.0186s0060, SapurV1A.0186s0200, SapurV1A.0186s0220, SapurV1A.0186s0400,
SapurV1A.0186s0580, SapurV1A.0187s0080, SapurV1A.0187s0230, SapurV1A.0187s0350, SapurV1A.0187s0400, SapurV1A.0188s0030, SapurV1A.0188s0540, SapurV1A.0190s0220, SapurV1A.0191s0020, SapurV1A.0191s0040, SapurV1A.0191s0100, SapurV1A.0192s0230, SapurV1A.0192s0370, SapurV1A.0194s0070, SapurV1A.0195s0210, SapurV1A.0196s0310, SapurV1A.0196s0330, SapurV1A.0196s0380, SapurV1A.0197s0070, SapurV1A.0197s0200, SapurV1A.0198s0030, SapurV1A.0200s0140, SapurV1A.0201s0030, SapurV1A.0201s0060, SapurV1A.0201s0070,
SapurV1A.0202s0300, SapurV1A.0203s0010, SapurV1A.0203s0040, SapurV1A.0203s0260, SapurV1A.0204s0170, SapurV1A.0205s0410, SapurV1A.0206s0120, SapurV1A.0208s0150, SapurV1A.0208s0200, SapurV1A.0208s0260, SapurV1A.0208s0350, SapurV1A.0208s0370, SapurV1A.0210s0040, SapurV1A.0210s0130, SapurV1A.0210s0160, SapurV1A.0212s0010, SapurV1A.0213s0100, SapurV1A.0213s0250, SapurV1A.0213s0410, SapurV1A.0214s0120, SapurV1A.0215s0030, SapurV1A.0215s0170, SapurV1A.0215s0420, SapurV1A.0216s0030, SapurV1A.0216s0100,
SapurV1A.0216s0180, SapurV1A.0216s0210, SapurV1A.0216s0370, SapurV1A.0217s0050, SapurV1A.0218s0020, SapurV1A.0218s0100, SapurV1A.0218s0250, SapurV1A.0218s0480, SapurV1A.0219s0070, SapurV1A.0220s0400, SapurV1A.0221s0010, SapurV1A.0221s0140, SapurV1A.0221s0160, SapurV1A.0222s0060, SapurV1A.0222s0090, SapurV1A.0223s0190, SapurV1A.0224s0010, SapurV1A.0224s0120, SapurV1A.0225s0020, SapurV1A.0225s0030, SapurV1A.0225s0130, SapurV1A.0226s0010, SapurV1A.0226s0120, SapurV1A.0226s0300, SapurV1A.0226s0360,
SapurV1A.0227s0010, SapurV1A.0227s0100, SapurV1A.0227s0170, SapurV1A.0227s0210, SapurV1A.0227s0290, SapurV1A.0228s0180, SapurV1A.0228s0260, SapurV1A.0228s0350, SapurV1A.0229s0200, SapurV1A.0229s0230, SapurV1A.0229s0320, SapurV1A.0231s0030, SapurV1A.0231s0100, SapurV1A.0231s0230, SapurV1A.0233s0250, SapurV1A.0235s0030, SapurV1A.0235s0060, SapurV1A.0235s0180, SapurV1A.0235s0260, SapurV1A.0236s0210, SapurV1A.0236s0270, SapurV1A.0236s0320, SapurV1A.0237s0150, SapurV1A.0239s0080, SapurV1A.0240s0050,
SapurV1A.0242s0040, SapurV1A.0243s0070, SapurV1A.0243s0150, SapurV1A.0243s0240, SapurV1A.0243s0260, SapurV1A.0245s0170, SapurV1A.0246s0050, SapurV1A.0246s0120, SapurV1A.0249s0220, SapurV1A.0250s0360, SapurV1A.0251s0100, SapurV1A.0252s0140, SapurV1A.0252s0240, SapurV1A.0254s0050, SapurV1A.0254s0210, SapurV1A.0255s0030, SapurV1A.0256s0020, SapurV1A.0256s0030, SapurV1A.0258s0170, SapurV1A.0258s0240, SapurV1A.0258s0250, SapurV1A.0261s0060, SapurV1A.0261s0260, SapurV1A.0262s0150, SapurV1A.0262s0380,
SapurV1A.0263s0070, SapurV1A.0263s0100, SapurV1A.0263s0110, SapurV1A.0263s0240, SapurV1A.0263s0330, SapurV1A.0264s0270, SapurV1A.0264s0440, SapurV1A.0264s0480, SapurV1A.0266s0200, SapurV1A.0266s0220, SapurV1A.0266s0330, SapurV1A.0266s0400, SapurV1A.0266s0460, SapurV1A.0268s0200, SapurV1A.0269s0060, SapurV1A.0270s0120, SapurV1A.0271s0090, SapurV1A.0271s0180, SapurV1A.0271s0290, SapurV1A.0272s0090, SapurV1A.0272s0180, SapurV1A.0273s0040, SapurV1A.0273s0050, SapurV1A.0273s0130, SapurV1A.0274s0010,
SapurV1A.0274s0240, SapurV1A.0275s0010, SapurV1A.0276s0110, SapurV1A.0276s0200, SapurV1A.0277s0020, SapurV1A.0277s0040, SapurV1A.0277s0170, SapurV1A.0278s0140, SapurV1A.0278s0150, SapurV1A.0278s0190, SapurV1A.0278s0290, SapurV1A.0279s0310, SapurV1A.0280s0190, SapurV1A.0281s0070, SapurV1A.0281s0240, SapurV1A.0282s0150, SapurV1A.0283s0270, SapurV1A.0283s0330, SapurV1A.0284s0040, SapurV1A.0285s0020, SapurV1A.0285s0060, SapurV1A.0286s0040, SapurV1A.0288s0140, SapurV1A.0289s0210, SapurV1A.0289s0340,
SapurV1A.0293s0010, SapurV1A.0293s0070, SapurV1A.0293s0080, SapurV1A.0294s0230, SapurV1A.0295s0100, SapurV1A.0295s0130, SapurV1A.0296s0200, SapurV1A.0297s0050, SapurV1A.0297s0090, SapurV1A.0297s0190, SapurV1A.0298s0300, SapurV1A.0298s0320, SapurV1A.0299s0330, SapurV1A.0301s0030, SapurV1A.0301s0050, SapurV1A.0302s0020, SapurV1A.0302s0160, SapurV1A.0302s0260, SapurV1A.0304s0210, SapurV1A.0305s0070, SapurV1A.0305s0130, SapurV1A.0307s0110, SapurV1A.0308s0180, SapurV1A.0308s0210, SapurV1A.0309s0090,
SapurV1A.0309s0250, SapurV1A.0311s0080, SapurV1A.0311s0290, SapurV1A.0312s0030, SapurV1A.0314s0070, SapurV1A.0314s0320, SapurV1A.0316s0120, SapurV1A.0316s0160, SapurV1A.0317s0200, SapurV1A.0317s0310, SapurV1A.0319s0100, SapurV1A.0320s0030, SapurV1A.0320s0100, SapurV1A.0320s0140, SapurV1A.0321s0080, SapurV1A.0322s0150, SapurV1A.0323s0040, SapurV1A.0323s0140, SapurV1A.0323s0170, SapurV1A.0324s0090, SapurV1A.0324s0100, SapurV1A.0325s0050, SapurV1A.0325s0190, SapurV1A.0326s0240, SapurV1A.0326s0440,
SapurV1A.0327s0120, SapurV1A.0327s0280, SapurV1A.0330s0190, SapurV1A.0330s0220, SapurV1A.0332s0100, SapurV1A.0332s0130, SapurV1A.0332s0140, SapurV1A.0332s0200, SapurV1A.0333s0050, SapurV1A.0333s0310, SapurV1A.0338s0230, SapurV1A.0338s0270, SapurV1A.0339s0020, SapurV1A.0341s0110, SapurV1A.0341s0120, SapurV1A.0341s0170, SapurV1A.0342s0020, SapurV1A.0342s0030, SapurV1A.0342s0180, SapurV1A.0343s0040, SapurV1A.0344s0050, SapurV1A.0344s0210, SapurV1A.0345s0120, SapurV1A.0345s0180, SapurV1A.0345s0280,
SapurV1A.0345s0290, SapurV1A.0346s0030, SapurV1A.0346s0050, SapurV1A.0347s0240, SapurV1A.0348s0040, SapurV1A.0348s0300, SapurV1A.0348s0350, SapurV1A.0348s0370, SapurV1A.0349s0140, SapurV1A.0350s0100, SapurV1A.0350s0260, SapurV1A.0351s0020, SapurV1A.0352s0110, SapurV1A.0352s0170, SapurV1A.0354s0030, SapurV1A.0354s0050, SapurV1A.0354s0210, SapurV1A.0354s0240, SapurV1A.0354s0270, SapurV1A.0354s0360, SapurV1A.0355s0070, SapurV1A.0356s0130, SapurV1A.0356s0150, SapurV1A.0356s0180, SapurV1A.0356s0200,
SapurV1A.0356s0310, SapurV1A.0357s0170, SapurV1A.0359s0200, SapurV1A.0359s0270, SapurV1A.0360s0170, SapurV1A.0361s0140, SapurV1A.0361s0190, SapurV1A.0361s0230, SapurV1A.0361s0260, SapurV1A.0362s0020, SapurV1A.0363s0090, SapurV1A.0363s0210, SapurV1A.0364s0030, SapurV1A.0364s0050, SapurV1A.0364s0160, SapurV1A.0364s0220, SapurV1A.0366s0090, SapurV1A.0367s0010, SapurV1A.0367s0060, SapurV1A.0367s0140, SapurV1A.0367s0260, SapurV1A.0367s0340, SapurV1A.0368s0130, SapurV1A.0368s0170, SapurV1A.0368s0220,
SapurV1A.0369s0160, SapurV1A.0369s0400, SapurV1A.0370s0110, SapurV1A.0371s0160, SapurV1A.0373s0010, SapurV1A.0373s0120, SapurV1A.0373s0130, SapurV1A.0374s0070, SapurV1A.0374s0220, SapurV1A.0374s0250, SapurV1A.0374s0300, SapurV1A.0375s0020, SapurV1A.0376s0090, SapurV1A.0376s0210, SapurV1A.0376s0270, SapurV1A.0377s0030, SapurV1A.0377s0050, SapurV1A.0377s0140, SapurV1A.0378s0210, SapurV1A.0379s0010, SapurV1A.0379s0170, SapurV1A.0379s0310, SapurV1A.0381s0100, SapurV1A.0383s0060, SapurV1A.0385s0120,
SapurV1A.0387s0170, SapurV1A.0387s0210, SapurV1A.0388s0150, SapurV1A.0388s0160, SapurV1A.0388s0220, SapurV1A.0389s0010, SapurV1A.0389s0100, SapurV1A.0389s0270, SapurV1A.0390s0240, SapurV1A.0390s0300, SapurV1A.0391s0040, SapurV1A.0391s0070, SapurV1A.0391s0100, SapurV1A.0394s0260, SapurV1A.0395s0170, SapurV1A.0395s0190, SapurV1A.0398s0030, SapurV1A.0398s0280, SapurV1A.0398s0300, SapurV1A.0399s0230, SapurV1A.0400s0170, SapurV1A.0401s0070, SapurV1A.0402s0190, SapurV1A.0403s0200, SapurV1A.0404s0060,
SapurV1A.0404s0190, SapurV1A.0405s0020, SapurV1A.0405s0090, SapurV1A.0406s0270, SapurV1A.0407s0060, SapurV1A.0407s0070, SapurV1A.0408s0100, SapurV1A.0409s0130, SapurV1A.0410s0180, SapurV1A.0411s0090, SapurV1A.0411s0120, SapurV1A.0411s0320, SapurV1A.0415s0060, SapurV1A.0415s0090, SapurV1A.0415s0170, SapurV1A.0415s0220, SapurV1A.0416s0130, SapurV1A.0417s0250, SapurV1A.0418s0160, SapurV1A.0419s0120, SapurV1A.0419s0220, SapurV1A.0419s0270, SapurV1A.0420s0320, SapurV1A.0421s0030, SapurV1A.0421s0090

Regulon: SapurV1A.0018s0040 targets
